# Glycosphingolipid biosynthesis - globo and isoglobo series - Empidonax traillii (willow flycatcher)
KEGG pathway etl00603
Organism: Empidonax traillii (willow flycatcher) (Eukaryotes > Animals > Birds > Passeriformes)
Projected from a reference pathway through KEGG orthologs, so not all of it need apply to this organism.
Class: Metabolism > Glycan biosynthesis and metabolism

Glycosphingolipid biosynthesis, globo-series, LacCer => Gb4Cer (module M00068, complete in this genome)
Step 1: Lactosylceramide => Globotriaosylceramide. UDP-D-galactose + Lactosylceramide <=> UDP + Globotriaosylceramide (R05960, EC 2.4.1.228). Catalysed by lactosylceramide 4-alpha-galactosyltransferase: A4GALT (114068557).
Step 2: Globotriaosylceramide => Globoside. UDP-N-acetyl-D-galactosamine + Globotriaosylceramide <=> UDP + Globoside (R05962, EC 2.4.1.79). Catalysed by galactosylgalactosylglucosylceramide beta-D-acetylgalactosaminyltransferase: B3GALNT1 (114062933).

Further reactions
iGb3-Cer => iGb4-Cer. UDP-N-acetyl-D-galactosamine + iGb3-Cer <=> UDP + iGb4-Cer (R11321, EC 2.4.1.79). Catalysed by galactosylgalactosylglucosylceramide beta-D-acetylgalactosaminyltransferase: B3GALNT1.
iGb4-Cer => (Gal)2 (GalNAc)2 (Glc)1 (Cer)1. UDP-N-acetyl-D-galactosamine + iGb4-Cer <=> UDP + G02977 (R11322, EC 2.4.1.88). Catalysed by globoside alpha-N-acetylgalactosaminyltransferase: 114059121.
Globotriaosylceramide => Lactosylceramide. H2O + Globotriaosylceramide <=> D-Galactose + Lactosylceramide (R05961, EC 3.2.1.22). Catalysed by alpha-galactosidase: GLA (114066196).
Globoside => Globotriaosylceramide. H2O + Globoside <=> N-Acetyl-D-galactosamine + Globotriaosylceramide (R05963, EC 3.2.1.52). Catalysed by hexosaminidase: HEXB (114057217), HEXA (114059976).
Globoside => Galactosylgloboside. UDP-D-galactose + Globoside <=> UDP + Galactosylgloboside (R05964, EC 2.4.1.-). Catalysed by beta-1,3-galactosyltransferase 5: B3GALT5 (114071337).
(Gal)4 (GalNAc)1 (Glc)1 (GlcNAc)1 (Cer)1 => (Gal)4 (GalNAc)1 (Glc)1 (GlcNAc)1 (LFuc)1 (Cer)1. GDP-L-fucose + G00103 <=> GDP + G00104 (R05904, EC 2.4.1.152). Catalysed by 4-galactosyl-N-acetylglucosaminide 3-alpha-L-fucosyltransferase: FUT9 (114062084).
Galactosylgloboside => Monosialylgalactosylgloboside. CMP-N-acetylneuraminate + Galactosylgloboside <=> CMP + Monosialylgalactosylgloboside (R05967, EC 2.4.3.2). Catalysed by beta-galactoside alpha-2,3-sialyltransferase (sialyltransferase 4A): ST3GAL1 (114066593); beta-galactoside alpha-2,3-sialyltransferase (sialyltransferase 4B): ST3GAL2 (114063461).
Monosialylgalactosylgloboside => V3(NeuAc)2-Gb5Cer. Monosialylgalactosylgloboside + CMP-N-acetylneuraminate <=> V3(NeuAc)2-Gb5Cer + CMP (R13175, EC 2.4.3.8). Catalysed by alpha-N-acetylneuraminate alpha-2,8-sialyltransferase (sialyltransferase 8A): ST8SIA1 (114069418).
Globoside => Forssman antigen. UDP-N-acetyl-D-galactosamine + Globoside <=> UDP + Forssman antigen (R05965, EC 2.4.1.88). Catalysed by globoside alpha-N-acetylgalactosaminyltransferase: 114059121.
Forssman antigen => Globoside. H2O + Forssman antigen <=> N-Acetyl-D-galactosamine + Globoside (R05966, EC 3.2.1.49). Catalysed by alpha-N-acetylgalactosaminidase: NAGA (114058038).
Globoside => IV4-alpha-Gal-Gb4Cer. UDP-D-galactose + Globoside <=> UDP + IV4-alpha-Gal-Gb4Cer (R11376, EC 2.4.1.228). Catalysed by lactosylceramide 4-alpha-galactosyltransferase: A4GALT.
IV4-alpha-Gal-Gb4Cer => NORint. UDP-N-acetyl-D-galactosamine + IV4-alpha-Gal-Gb4Cer <=> UDP + NORint (R11379, EC 2.4.1.79). Catalysed by galactosylgalactosylglucosylceramide beta-D-acetylgalactosaminyltransferase: B3GALNT1.
NORint => NOR2 antigen. UDP-D-galactose + NORint <=> UDP + NOR2 antigen (R11377, EC 2.4.1.228). Catalysed by lactosylceramide 4-alpha-galactosyltransferase: A4GALT.

Modules complete in this genome
Glycosphingolipid biosynthesis, globo-series, LacCer => Gb4Cer (M00068)
